Organism: Spirodela polyrhiza
Source: MapMan bin assignment (PLAZA 5.0)

Core components (3):
Spipo0G0144700, Spipo0G0145100, Spipo0G0185400

Essential co-factor components (12):
Spipo10G0046700, Spipo11G0060000, Spipo13G0012300, Spipo1G0029900, Spipo2G0083100, Spipo4G0032600, Spipo4G0057200, Spipo6G0075900, Spipo8G0016500, Spipo8G0016600, Spipo8G0070400, Spipo9G0066300

Regulatory co-factor components (12):
Spipo28G0020100, Spipo29G0028300, Spipo29G0026000, Spipo10G0053900, Spipo5G0025200, Spipo29G0028400, Spipo30G0010400, Spipo5G0072900, Spipo18G0015500, Spipo1G0057500, Spipo4G0046100, Spipo17G0048300

MapMan bin: RNA biosynthesis > organelle machinery > RNA polymerase activities > plastid-encoded RNA polymerase (PEP) complex
Identifier: 15.6.1.2
Parent bin: RNA biosynthesis > organelle machinery > RNA polymerase activities
Child terms with annotated genes: RNA biosynthesis > organelle machinery > RNA polymerase activities > plastid-encoded RNA polymerase (PEP) complex > core components (3); RNA biosynthesis > organelle machinery > RNA polymerase activities > plastid-encoded RNA polymerase (PEP) complex > essential co-factor components (12); RNA biosynthesis > organelle machinery > RNA polymerase activities > plastid-encoded RNA polymerase (PEP) complex > regulatory co-factor components (12)
